N(7)-methylguanine-tRNA biosynthesis in Aerolutibacter ruishenii

Class: tRNA modification. Proteins placed by automatic annotation (unreviewed entries).

Member: tRNA (guanine(46)-N(7))-methyltransferase (EC 2.1.1.33). Genes: trmB (IP93_02208, A0A562LN74)
  guanosine(46) in tRNA + S-adenosyl-L-methionine = N(7)-methylguanosine(46) in tRNA + S-adenosyl-L-homocysteine [RHEA:42708]
